Organism: Davidia involucrata
Source: MapMan bin assignment (PLAZA 5.0)

Genes assigned to this bin (2):
- Dinv12239
- Dinv37792

MapMan bin: Vesicle trafficking > Golgi-ER retrograde trafficking > Coat protein I (COPI) coatomer machinery > coat protein complex > cargo adaptor F-subcomplex > subunit beta
Identifier: 22.2.1.1.4.1
Parent bin: Vesicle trafficking > Golgi-ER retrograde trafficking > Coat protein I (COPI) coatomer machinery > coat protein complex > cargo adaptor F-subcomplex
